Organism: Petunia axillaris
Source: PlantRegMap (part 3 of 5)
Method: promoter scan with the factor's binding motif, no further support

Genes with the motif in their promoter, continued:
Peaxi162Scf00192g00828, Peaxi162Scf00192g00923, Peaxi162Scf00193g00013, Peaxi162Scf00193g00023, Peaxi162Scf00193g00044, Peaxi162Scf00193g00069, Peaxi162Scf00193g00712, Peaxi162Scf00193g00724, Peaxi162Scf00194g00019, Peaxi162Scf00194g00215, Peaxi162Scf00194g00218, Peaxi162Scf00194g00322, Peaxi162Scf00194g00722, Peaxi162Scf00194g00727, Peaxi162Scf00194g01039, Peaxi162Scf00194g01043, Peaxi162Scf00194g01044, Peaxi162Scf00194g01045, Peaxi162Scf00195g00002, Peaxi162Scf00195g00118, Peaxi162Scf00195g00123, Peaxi162Scf00195g00411, Peaxi162Scf00195g01214, Peaxi162Scf00196g00051, Peaxi162Scf00196g00119,
Peaxi162Scf00196g00221, Peaxi162Scf00196g00318, Peaxi162Scf00196g00322, Peaxi162Scf00196g00613, Peaxi162Scf00196g01022, Peaxi162Scf00198g00036, Peaxi162Scf00198g00043, Peaxi162Scf00198g00088, Peaxi162Scf00198g00098, Peaxi162Scf00198g00411, Peaxi162Scf00198g00513, Peaxi162Scf00198g00516, Peaxi162Scf00198g01017, Peaxi162Scf00198g01026, Peaxi162Scf00198g01120, Peaxi162Scf00198g01121, Peaxi162Scf00199g00006, Peaxi162Scf00199g00111, Peaxi162Scf00199g00517, Peaxi162Scf00199g00810, Peaxi162Scf00199g00915, Peaxi162Scf00199g01018, Peaxi162Scf00199g01019, Peaxi162Scf00200g00182, Peaxi162Scf00200g00183,
Peaxi162Scf00200g01314, Peaxi162Scf00200g01611, Peaxi162Scf00201g00004, Peaxi162Scf00201g00023, Peaxi162Scf00201g00117, Peaxi162Scf00201g00240, Peaxi162Scf00201g00243, Peaxi162Scf00201g00248, Peaxi162Scf00201g00330, Peaxi162Scf00201g00345, Peaxi162Scf00201g00414, Peaxi162Scf00201g00422, Peaxi162Scf00201g10132, Peaxi162Scf00202g00119, Peaxi162Scf00202g00189, Peaxi162Scf00203g00028, Peaxi162Scf00203g00052, Peaxi162Scf00203g00081, Peaxi162Scf00203g00113, Peaxi162Scf00203g00126, Peaxi162Scf00203g00315, Peaxi162Scf00203g00716, Peaxi162Scf00203g01110, Peaxi162Scf00203g01315, Peaxi162Scf00204g00039,
Peaxi162Scf00204g00057, Peaxi162Scf00204g00079, Peaxi162Scf00204g00085, Peaxi162Scf00204g00167, Peaxi162Scf00204g00622, Peaxi162Scf00204t00031, Peaxi162Scf00205g00010, Peaxi162Scf00205g00011, Peaxi162Scf00205g00053, Peaxi162Scf00205g00139, Peaxi162Scf00205g00619, Peaxi162Scf00205g00721, Peaxi162Scf00205g00817, Peaxi162Scf00205g00919, Peaxi162Scf00205g00923, Peaxi162Scf00205g00925, Peaxi162Scf00205g01127, Peaxi162Scf00205g01133, Peaxi162Scf00205g01218, Peaxi162Scf00205g01431, Peaxi162Scf00206g00019, Peaxi162Scf00206g00045, Peaxi162Scf00206g00106, Peaxi162Scf00206g01011, Peaxi162Scf00206g01012,
Peaxi162Scf00206g01622, Peaxi162Scf00207g00008, Peaxi162Scf00207g00033, Peaxi162Scf00207g00145, Peaxi162Scf00207g00165, Peaxi162Scf00207g00230, Peaxi162Scf00207g00254, Peaxi162Scf00207g00339, Peaxi162Scf00207g00440, Peaxi162Scf00207g00538, Peaxi162Scf00207g00633, Peaxi162Scf00207g00642, Peaxi162Scf00207g01041, Peaxi162Scf00207g01049, Peaxi162Scf00207g01123, Peaxi162Scf00207g01124, Peaxi162Scf00207g01131, Peaxi162Scf00207g01134, Peaxi162Scf00207g01135, Peaxi162Scf00207g01153, Peaxi162Scf00207g01212, Peaxi162Scf00207g01228, Peaxi162Scf00207g01232, Peaxi162Scf00207g01313, Peaxi162Scf00207g01342,
Peaxi162Scf00207g01424, Peaxi162Scf00207g01430, Peaxi162Scf00207g01445, Peaxi162Scf00207g01514, Peaxi162Scf00207g01530, Peaxi162Scf00207g01539, Peaxi162Scf00207g01542, Peaxi162Scf00207g01546, Peaxi162Scf00207g01558, Peaxi162Scf00207g01618, Peaxi162Scf00208g00005, Peaxi162Scf00208g00028, Peaxi162Scf00208g00131, Peaxi162Scf00208g00173, Peaxi162Scf00209g00005, Peaxi162Scf00209g00086, Peaxi162Scf00209g00111, Peaxi162Scf00209g00226, Peaxi162Scf00209g00227, Peaxi162Scf00209g00232, Peaxi162Scf00209g00326, Peaxi162Scf00209g00329, Peaxi162Scf00209g00331, Peaxi162Scf00209g00411, Peaxi162Scf00209g00412,
Peaxi162Scf00209g00717, Peaxi162Scf00209g00845, Peaxi162Scf00209g00931, Peaxi162Scf00209g00932, Peaxi162Scf00210g00008, Peaxi162Scf00210g00093, Peaxi162Scf00210g00153, Peaxi162Scf00210g00617, Peaxi162Scf00210g01615, Peaxi162Scf00211g00058, Peaxi162Scf00211g00111, Peaxi162Scf00211g00151, Peaxi162Scf00211g00411, Peaxi162Scf00211g01733, Peaxi162Scf00212g00019, Peaxi162Scf00212g00035, Peaxi162Scf00212g00216, Peaxi162Scf00212g00717, Peaxi162Scf00212t00023, Peaxi162Scf00212t00071, Peaxi162Scf00213g00093, Peaxi162Scf00213g00102, Peaxi162Scf00213g00113, Peaxi162Scf00213g00132, Peaxi162Scf00213g00940,
Peaxi162Scf00213g01416, Peaxi162Scf00213g01611, Peaxi162Scf00213g01612, Peaxi162Scf00213g01731, Peaxi162Scf00214g00069, Peaxi162Scf00214g01312, Peaxi162Scf00214g01313, Peaxi162Scf00215g00125, Peaxi162Scf00215g00313, Peaxi162Scf00215g00412, Peaxi162Scf00215t00041, Peaxi162Scf00216g00126, Peaxi162Scf00217g00910, Peaxi162Scf00217g00911, Peaxi162Scf00217g01216, Peaxi162Scf00218g00012, Peaxi162Scf00218g00013, Peaxi162Scf00218g00126, Peaxi162Scf00218g00178, Peaxi162Scf00218g00312, Peaxi162Scf00218g00714, Peaxi162Scf00218g00725, Peaxi162Scf00218g01216, Peaxi162Scf00219g00053, Peaxi162Scf00219g00512,
Peaxi162Scf00219t00031, Peaxi162Scf00219t00032, Peaxi162Scf00220g00010, Peaxi162Scf00220g00025, Peaxi162Scf00220g00233, Peaxi162Scf00220g00414, Peaxi162Scf00221g00029, Peaxi162Scf00221g00512, Peaxi162Scf00222g00024, Peaxi162Scf00222g00064, Peaxi162Scf00222g00073, Peaxi162Scf00222g00117, Peaxi162Scf00222g00123, Peaxi162Scf00222g00316, Peaxi162Scf00222g00427, Peaxi162Scf00222g00521, Peaxi162Scf00222g00527, Peaxi162Scf00222g00530, Peaxi162Scf00222g00716, Peaxi162Scf00222g00911, Peaxi162Scf00222g01020, Peaxi162Scf00222g01021, Peaxi162Scf00223g00096, Peaxi162Scf00223g01312, Peaxi162Scf00224g00021,
Peaxi162Scf00224g00119, Peaxi162Scf00224g00411, Peaxi162Scf00224g00816, Peaxi162Scf00225g00006, Peaxi162Scf00225g00014, Peaxi162Scf00225g00017, Peaxi162Scf00225g00032, Peaxi162Scf00225g00128, Peaxi162Scf00225g00129, Peaxi162Scf00225g00130, Peaxi162Scf00225g00421, Peaxi162Scf00225g00521, Peaxi162Scf00225g00522, Peaxi162Scf00226g00011, Peaxi162Scf00226g00033, Peaxi162Scf00226g00112, Peaxi162Scf00226g00218, Peaxi162Scf00226g00321, Peaxi162Scf00226g00926, Peaxi162Scf00227g00048, Peaxi162Scf00227g00108, Peaxi162Scf00227g00113, Peaxi162Scf00227g00611, Peaxi162Scf00228g00028, Peaxi162Scf00228g00036,
Peaxi162Scf00228g00045, Peaxi162Scf00228g00056, Peaxi162Scf00228g00059, Peaxi162Scf00228g00099, Peaxi162Scf00228g00223, Peaxi162Scf00228g00225, Peaxi162Scf00228g00515, Peaxi162Scf00228g00614, Peaxi162Scf00228g00912, Peaxi162Scf00228g00914, Peaxi162Scf00229g00096, Peaxi162Scf00229g01114, Peaxi162Scf00229g01212, Peaxi162Scf00229g01513, Peaxi162Scf00229g01515, Peaxi162Scf00230g00038, Peaxi162Scf00230g00716, Peaxi162Scf00231g00011, Peaxi162Scf00231g00028, Peaxi162Scf00231g00029, Peaxi162Scf00231g00061, Peaxi162Scf00231g00116, Peaxi162Scf00231g00125, Peaxi162Scf00231g00249, Peaxi162Scf00231g00335,
Peaxi162Scf00231g00422, Peaxi162Scf00231g00427, Peaxi162Scf00231g00429, Peaxi162Scf00231g00617, Peaxi162Scf00231g00621, Peaxi162Scf00231g00727, Peaxi162Scf00231g00729, Peaxi162Scf00231g01223, Peaxi162Scf00232g00023, Peaxi162Scf00232g00025, Peaxi162Scf00232g00035, Peaxi162Scf00232g00045, Peaxi162Scf00232g00101, Peaxi162Scf00232g00529, Peaxi162Scf00232g00531, Peaxi162Scf00232g01012, Peaxi162Scf00232g01110, Peaxi162Scf00232g01133, Peaxi162Scf00232g10023, Peaxi162Scf00233g00015, Peaxi162Scf00233g00069, Peaxi162Scf00233g00082, Peaxi162Scf00233g00105, Peaxi162Scf00234g00042, Peaxi162Scf00234g00317,
Peaxi162Scf00234g00511, Peaxi162Scf00234g01011, Peaxi162Scf00235g00010, Peaxi162Scf00235g00014, Peaxi162Scf00235g00064, Peaxi162Scf00235g00321, Peaxi162Scf00235g00323, Peaxi162Scf00235g00517, Peaxi162Scf00235g00814, Peaxi162Scf00235g00819, Peaxi162Scf00235g00827, Peaxi162Scf00235g00840, Peaxi162Scf00236g00023, Peaxi162Scf00236g00054, Peaxi162Scf00236g00215, Peaxi162Scf00236g00216, Peaxi162Scf00237g00002, Peaxi162Scf00237g00041, Peaxi162Scf00237g00101, Peaxi162Scf00237g00110, Peaxi162Scf00237g00226, Peaxi162Scf00237g01011, Peaxi162Scf00237g01219, Peaxi162Scf00238g00023, Peaxi162Scf00238g00084,
Peaxi162Scf00238g00091, Peaxi162Scf00238g00131, Peaxi162Scf00238g00149, Peaxi162Scf00238g00413, Peaxi162Scf00238g00612, Peaxi162Scf00238g00714, Peaxi162Scf00238g00810, Peaxi162Scf00238t00021, Peaxi162Scf00239g00023, Peaxi162Scf00240g01425, Peaxi162Scf00240g01429, Peaxi162Scf00241g00023, Peaxi162Scf00241g00035, Peaxi162Scf00241g00056, Peaxi162Scf00241g00135, Peaxi162Scf00241g00136, Peaxi162Scf00241g00220, Peaxi162Scf00241g00224, Peaxi162Scf00241g00318, Peaxi162Scf00241g00319, Peaxi162Scf00241g00324, Peaxi162Scf00241g00417, Peaxi162Scf00241g00420, Peaxi162Scf00241g00524, Peaxi162Scf00241g00528,
Peaxi162Scf00241g00624, Peaxi162Scf00241g00813, Peaxi162Scf00241g00916, Peaxi162Scf00241g01211, Peaxi162Scf00242g00093, Peaxi162Scf00242g00118, Peaxi162Scf00242g00225, Peaxi162Scf00242g00913, Peaxi162Scf00242t00131, Peaxi162Scf00243g00102, Peaxi162Scf00244g00062, Peaxi162Scf00244g00105, Peaxi162Scf00244g00112, Peaxi162Scf00244g00510, Peaxi162Scf00244g00910, Peaxi162Scf00244g00911, Peaxi162Scf00244g01120, Peaxi162Scf00245g00009, Peaxi162Scf00245g00112, Peaxi162Scf00245g00118, Peaxi162Scf00245g00136, Peaxi162Scf00245g00417, Peaxi162Scf00245g01014, Peaxi162Scf00245g01210, Peaxi162Scf00246g00007,
Peaxi162Scf00246g00127, Peaxi162Scf00246g00813, Peaxi162Scf00246g01120, Peaxi162Scf00246g01122, Peaxi162Scf00247g00311, Peaxi162Scf00247g00514, Peaxi162Scf00247g00614, Peaxi162Scf00248g00011, Peaxi162Scf00248g00125, Peaxi162Scf00248g01414, Peaxi162Scf00249g00062, Peaxi162Scf00249g00068, Peaxi162Scf00249g00108, Peaxi162Scf00249g00123, Peaxi162Scf00249g00716, Peaxi162Scf00249g00815, Peaxi162Scf00249g01221, Peaxi162Scf00250g00049, Peaxi162Scf00250g00511, Peaxi162Scf00251g00081, Peaxi162Scf00251g00101, Peaxi162Scf00251g00411, Peaxi162Scf00251g01010, Peaxi162Scf00251g01120, Peaxi162Scf00251g01121,
Peaxi162Scf00252g00020, Peaxi162Scf00252g00024, Peaxi162Scf00252g00068, Peaxi162Scf00252g00081, Peaxi162Scf00252g00102, Peaxi162Scf00252g00117, Peaxi162Scf00252g00123, Peaxi162Scf00252g00412, Peaxi162Scf00252g00712, Peaxi162Scf00252g00918, Peaxi162Scf00252g01219, Peaxi162Scf00253g00061, Peaxi162Scf00253g00142, Peaxi162Scf00253g00161, Peaxi162Scf00253g00216, Peaxi162Scf00253g00417, Peaxi162Scf00253g01317, Peaxi162Scf00253g01319, Peaxi162Scf00254g00018, Peaxi162Scf00254g00129, Peaxi162Scf00254g00516, Peaxi162Scf00254g00518, Peaxi162Scf00254g00621, Peaxi162Scf00255g00006, Peaxi162Scf00255g00043,
Peaxi162Scf00255g00320, Peaxi162Scf00255g00322, Peaxi162Scf00255g00912, Peaxi162Scf00255g01114, Peaxi162Scf00255g01119, Peaxi162Scf00255g01120, Peaxi162Scf00256g00812, Peaxi162Scf00257g00078, Peaxi162Scf00257g00081, Peaxi162Scf00257g00111, Peaxi162Scf00257g01610, Peaxi162Scf00258g00009, Peaxi162Scf00258g00023, Peaxi162Scf00258g00225, Peaxi162Scf00258g00431, Peaxi162Scf00258g00631, Peaxi162Scf00258g00820, Peaxi162Scf00258g00921, Peaxi162Scf00259g00012, Peaxi162Scf00259g00104, Peaxi162Scf00259g00111, Peaxi162Scf00259g00119, Peaxi162Scf00259g00126, Peaxi162Scf00259g00414, Peaxi162Scf00260g00001,
Peaxi162Scf00260g00056, Peaxi162Scf00260g00062, Peaxi162Scf00260g00414, Peaxi162Scf00260g00418, Peaxi162Scf00260g00420, Peaxi162Scf00261g00063, Peaxi162Scf00262g00025, Peaxi162Scf00262g00044, Peaxi162Scf00262g00094, Peaxi162Scf00262g00118, Peaxi162Scf00262g00119, Peaxi162Scf00262g01517, Peaxi162Scf00262g01518, Peaxi162Scf00262g10118, Peaxi162Scf00263g00026, Peaxi162Scf00263g00031, Peaxi162Scf00263g00033, Peaxi162Scf00263g00072, Peaxi162Scf00263g00083, Peaxi162Scf00263g00104, Peaxi162Scf00263g00110, Peaxi162Scf00263g00229, Peaxi162Scf00263g00515, Peaxi162Scf00263g00516, Peaxi162Scf00263g00523,
Peaxi162Scf00263g00918, Peaxi162Scf00263g01414, Peaxi162Scf00264g00010, Peaxi162Scf00264g00014, Peaxi162Scf00264g00072, Peaxi162Scf00264g00089, Peaxi162Scf00264g00320, Peaxi162Scf00264g00836, Peaxi162Scf00264g00837, Peaxi162Scf00265g00006, Peaxi162Scf00265g00035, Peaxi162Scf00265g00714, Peaxi162Scf00266g00069, Peaxi162Scf00266g00081, Peaxi162Scf00266g00098, Peaxi162Scf00266g00512, Peaxi162Scf00267g00035, Peaxi162Scf00267g00059, Peaxi162Scf00267g00061, Peaxi162Scf00267g00104, Peaxi162Scf00267g00139, Peaxi162Scf00267g01017, Peaxi162Scf00267g01019, Peaxi162Scf00267g01228, Peaxi162Scf00268g00039,
Peaxi162Scf00268g00046, Peaxi162Scf00268g00087, Peaxi162Scf00268g01125, Peaxi162Scf00268g01215, Peaxi162Scf00268g01216, Peaxi162Scf00268g01219, Peaxi162Scf00268g01427, Peaxi162Scf00269g00079, Peaxi162Scf00269g00088, Peaxi162Scf00269g00512, Peaxi162Scf00269g00514, Peaxi162Scf00270g00071, Peaxi162Scf00270g00074, Peaxi162Scf00270g00077, Peaxi162Scf00270g00089, Peaxi162Scf00270g00314, Peaxi162Scf00270g00417, Peaxi162Scf00270g00824, Peaxi162Scf00270g00828, Peaxi162Scf00270g00915, Peaxi162Scf00270g01115, Peaxi162Scf00271g00003, Peaxi162Scf00271g00022, Peaxi162Scf00271g00043, Peaxi162Scf00271g00048,
Peaxi162Scf00271g00061, Peaxi162Scf00271g00086, Peaxi162Scf00271g00133, Peaxi162Scf00271g00218, Peaxi162Scf00271g00723, Peaxi162Scf00271g00727, Peaxi162Scf00271g00728, Peaxi162Scf00272g00010, Peaxi162Scf00272g00061, Peaxi162Scf00272g00094, Peaxi162Scf00272g00222, Peaxi162Scf00272g00224, Peaxi162Scf00272g00827, Peaxi162Scf00272t00081, Peaxi162Scf00273g01010, Peaxi162Scf00273g01016, Peaxi162Scf00273g01117, Peaxi162Scf00274g00026, Peaxi162Scf00274g00082, Peaxi162Scf00274g00342, Peaxi162Scf00274g00443, Peaxi162Scf00274g00625, Peaxi162Scf00274g00810, Peaxi162Scf00274g00834, Peaxi162Scf00275g00015,
Peaxi162Scf00275g00021, Peaxi162Scf00275g00115, Peaxi162Scf00276g00123, Peaxi162Scf00276g00413, Peaxi162Scf00276g00614, Peaxi162Scf00276g00810, Peaxi162Scf00276g01016, Peaxi162Scf00276g01317, Peaxi162Scf00280g00034, Peaxi162Scf00280g00051, Peaxi162Scf00280g00613, Peaxi162Scf00280g01015, Peaxi162Scf00281g00012, Peaxi162Scf00281g00042, Peaxi162Scf00281g00059, Peaxi162Scf00281g00082, Peaxi162Scf00281g00094, Peaxi162Scf00281g00113, Peaxi162Scf00281g00215, Peaxi162Scf00281g00313, Peaxi162Scf00282g00025, Peaxi162Scf00282g00075, Peaxi162Scf00282g00135, Peaxi162Scf00282g00328, Peaxi162Scf00282g00331,
Peaxi162Scf00282g00338, Peaxi162Scf00282g00419, Peaxi162Scf00282g00513, Peaxi162Scf00282g00616, Peaxi162Scf00284g00018, Peaxi162Scf00284g00025, Peaxi162Scf00284g00073, Peaxi162Scf00284g00133, Peaxi162Scf00284g00214, Peaxi162Scf00284g00220, Peaxi162Scf00284g00315, Peaxi162Scf00284g00417, Peaxi162Scf00284g00619, Peaxi162Scf00284g00620, Peaxi162Scf00284g00719, Peaxi162Scf00284g00722, Peaxi162Scf00284g00818, Peaxi162Scf00284g01047, Peaxi162Scf00284t00012, Peaxi162Scf00284t00071, Peaxi162Scf00285g00006, Peaxi162Scf00285g00011, Peaxi162Scf00285g00046, Peaxi162Scf00285g00047, Peaxi162Scf00285g00049,
Peaxi162Scf00285g00076, Peaxi162Scf00285g00229, Peaxi162Scf00285g00230, Peaxi162Scf00285g00422, Peaxi162Scf00285g00444, Peaxi162Scf00285g00512, Peaxi162Scf00285g00821, Peaxi162Scf00285g00932, Peaxi162Scf00285g00934, Peaxi162Scf00285g00945, Peaxi162Scf00286g00017, Peaxi162Scf00286g00020, Peaxi162Scf00286g00326, Peaxi162Scf00286g00338, Peaxi162Scf00286g00341, Peaxi162Scf00286g00445, Peaxi162Scf00286g00449, Peaxi162Scf00286g00528, Peaxi162Scf00286g00719, Peaxi162Scf00286g00727, Peaxi162Scf00286g00828, Peaxi162Scf00286g01042, Peaxi162Scf00286g10017, Peaxi162Scf00286t00002, Peaxi162Scf00286t00003,
Peaxi162Scf00287g00115, Peaxi162Scf00287g00122, Peaxi162Scf00287g00127, Peaxi162Scf00287g00141, Peaxi162Scf00287g00411, Peaxi162Scf00287g01628, Peaxi162Scf00287g01716, Peaxi162Scf00288g00045, Peaxi162Scf00288g00109, Peaxi162Scf00288g00816, Peaxi162Scf00288g01117, Peaxi162Scf00288g01310, Peaxi162Scf00289g00074, Peaxi162Scf00289g00112, Peaxi162Scf00289g00310, Peaxi162Scf00290g00001, Peaxi162Scf00290g00013, Peaxi162Scf00290g00039, Peaxi162Scf00290g00062, Peaxi162Scf00290g00123, Peaxi162Scf00290g00811, Peaxi162Scf00293g00510, Peaxi162Scf00293g00720, Peaxi162Scf00293g00816, Peaxi162Scf00294g00627,
Peaxi162Scf00294g01311, Peaxi162Scf00295g00510, Peaxi162Scf00295g01127, Peaxi162Scf00295g01128, Peaxi162Scf00295g01129, Peaxi162Scf00295g01133, Peaxi162Scf00296g00029, Peaxi162Scf00296g00035, Peaxi162Scf00296g00051, Peaxi162Scf00296g00111, Peaxi162Scf00296g00116, Peaxi162Scf00296g00715, Peaxi162Scf00296g00723, Peaxi162Scf00296g00810, Peaxi162Scf00296g01316, Peaxi162Scf00297g00086, Peaxi162Scf00297g00712, Peaxi162Scf00297g00815, Peaxi162Scf00297g00816, Peaxi162Scf00298g00083, Peaxi162Scf00299g00016, Peaxi162Scf00299g00235, Peaxi162Scf00299g00237, Peaxi162Scf00299g00338, Peaxi162Scf00299g00341,
Peaxi162Scf00299g00347, Peaxi162Scf00299g00548, Peaxi162Scf00299g00612, Peaxi162Scf00299g00854, Peaxi162Scf00299g01125, Peaxi162Scf00300g00005, Peaxi162Scf00300g00012, Peaxi162Scf00300g00721, Peaxi162Scf00300g00834, Peaxi162Scf00300g00849, Peaxi162Scf00301g00033, Peaxi162Scf00301g00144, Peaxi162Scf00301g00315, Peaxi162Scf00301g00519, Peaxi162Scf00301g00622, Peaxi162Scf00301t00111, Peaxi162Scf00302g00048, Peaxi162Scf00302g00313, Peaxi162Scf00302g01417, Peaxi162Scf00303g00043, Peaxi162Scf00303g00092, Peaxi162Scf00303t00011, Peaxi162Scf00304g00085, Peaxi162Scf00304g00127, Peaxi162Scf00304g00133,
Peaxi162Scf00304g00137, Peaxi162Scf00304g00221, Peaxi162Scf00304g00616, Peaxi162Scf00304g00622, Peaxi162Scf00304g00826, Peaxi162Scf00304g01224, Peaxi162Scf00304g01312, Peaxi162Scf00304g01326, Peaxi162Scf00305g00005, Peaxi162Scf00305g00018, Peaxi162Scf00305g00056, Peaxi162Scf00305g00128, Peaxi162Scf00305g00129, Peaxi162Scf00305g00615, Peaxi162Scf00305g00815, Peaxi162Scf00306g00043, Peaxi162Scf00306g00059, Peaxi162Scf00309g00082, Peaxi162Scf00309g00112, Peaxi162Scf00309g00324, Peaxi162Scf00309g00328, Peaxi162Scf00309g00334, Peaxi162Scf00309g00335, Peaxi162Scf00309g00620, Peaxi162Scf00309g00627,
Peaxi162Scf00309g00916, Peaxi162Scf00310g00044, Peaxi162Scf00310g00083, Peaxi162Scf00310g00419, Peaxi162Scf00310g00513, Peaxi162Scf00310g00517, Peaxi162Scf00310g00521, Peaxi162Scf00310g00525, Peaxi162Scf00310g00710, Peaxi162Scf00310g00820, Peaxi162Scf00311g00032, Peaxi162Scf00311g00117, Peaxi162Scf00311g00515, Peaxi162Scf00311g01420, Peaxi162Scf00312g00015, Peaxi162Scf00312g00053, Peaxi162Scf00312g00519, Peaxi162Scf00312g00612, Peaxi162Scf00313g00026, Peaxi162Scf00313g00055, Peaxi162Scf00313g00914, Peaxi162Scf00314g00013, Peaxi162Scf00314g00029, Peaxi162Scf00314g00047, Peaxi162Scf00314g00115,
Peaxi162Scf00314g00122, Peaxi162Scf00314g00228, Peaxi162Scf00314g00335, Peaxi162Scf00314g00425, Peaxi162Scf00314g00426, Peaxi162Scf00314g00535, Peaxi162Scf00314g00540, Peaxi162Scf00314g00720, Peaxi162Scf00314g00729, Peaxi162Scf00314g00733, Peaxi162Scf00314g00744, Peaxi162Scf00314g00830, Peaxi162Scf00314g00833, Peaxi162Scf00314g01027, Peaxi162Scf00314g01032, Peaxi162Scf00315g00073, Peaxi162Scf00315g00815, Peaxi162Scf00316g00026, Peaxi162Scf00316g00045, Peaxi162Scf00316g00061, Peaxi162Scf00316g00065, Peaxi162Scf00316g00329, Peaxi162Scf00316g00411, Peaxi162Scf00316g00517, Peaxi162Scf00316g00518,
Peaxi162Scf00316g00526, Peaxi162Scf00316g01115, Peaxi162Scf00317g00017, Peaxi162Scf00317g00022, Peaxi162Scf00317g00114, Peaxi162Scf00318g00058, Peaxi162Scf00318g00062, Peaxi162Scf00318g00211, Peaxi162Scf00318g00323, Peaxi162Scf00318g00918, Peaxi162Scf00319g00010, Peaxi162Scf00319g00811, Peaxi162Scf00319g10013, Peaxi162Scf00320g00019, Peaxi162Scf00320g00120, Peaxi162Scf00320g00124, Peaxi162Scf00320g00212, Peaxi162Scf00320g00217, Peaxi162Scf00320g00512, Peaxi162Scf00320g00616, Peaxi162Scf00320g00715, Peaxi162Scf00320g00716, Peaxi162Scf00321g00037, Peaxi162Scf00321g00072, Peaxi162Scf00321g00085,
Peaxi162Scf00321g00513, Peaxi162Scf00322g00917, Peaxi162Scf00322g01116, Peaxi162Scf00322g01519, Peaxi162Scf00323g00042, Peaxi162Scf00323g00052, Peaxi162Scf00323g00616, Peaxi162Scf00323g00621, Peaxi162Scf00323g00816, Peaxi162Scf00323g00817, Peaxi162Scf00323g00822, Peaxi162Scf00323g00925, Peaxi162Scf00324g00005, Peaxi162Scf00324g00083, Peaxi162Scf00324g00512, Peaxi162Scf00324g00531, Peaxi162Scf00324g00719, Peaxi162Scf00324g00823, Peaxi162Scf00325g00012, Peaxi162Scf00325g00015, Peaxi162Scf00325g00018, Peaxi162Scf00325g00025, Peaxi162Scf00325g00079, Peaxi162Scf00325g00093, Peaxi162Scf00325g00099,
Peaxi162Scf00326g00074, Peaxi162Scf00326g00089, Peaxi162Scf00326g00711, Peaxi162Scf00327g00008, Peaxi162Scf00327g00039, Peaxi162Scf00327g00052, Peaxi162Scf00327g00079, Peaxi162Scf00327g00116, Peaxi162Scf00327g00118, Peaxi162Scf00327g00616, Peaxi162Scf00328g00013, Peaxi162Scf00328g00015, Peaxi162Scf00328g00119, Peaxi162Scf00328g00120, Peaxi162Scf00328g00127, Peaxi162Scf00328g00213, Peaxi162Scf00328g00219, Peaxi162Scf00328g00319, Peaxi162Scf00328g00414, Peaxi162Scf00328g00529, Peaxi162Scf00328g00720, Peaxi162Scf00328g01215, Peaxi162Scf00329g00037, Peaxi162Scf00329g00117, Peaxi162Scf00329g00312,
Peaxi162Scf00329g00410, Peaxi162Scf00329g00617, Peaxi162Scf00329g00816, Peaxi162Scf00329g00933, Peaxi162Scf00329g00938, Peaxi162Scf00330g00006, Peaxi162Scf00330g00012, Peaxi162Scf00330g00029, Peaxi162Scf00330g00055, Peaxi162Scf00330t00122, Peaxi162Scf00331g00001, Peaxi162Scf00331g00014, Peaxi162Scf00331g00119, Peaxi162Scf00331g00310, Peaxi162Scf00331g01017, Peaxi162Scf00331g01020, Peaxi162Scf00331g01129, Peaxi162Scf00332g00023, Peaxi162Scf00332g00112, Peaxi162Scf00332g00125, Peaxi162Scf00332g00127, Peaxi162Scf00332g00312, Peaxi162Scf00332g00328, Peaxi162Scf00332g00428, Peaxi162Scf00332g00430,
Peaxi162Scf00332g00444, Peaxi162Scf00332g00525, Peaxi162Scf00332g00627, Peaxi162Scf00332g00629, Peaxi162Scf00332g00632, Peaxi162Scf00332g00746, Peaxi162Scf00332g00749, Peaxi162Scf00332g00756, Peaxi162Scf00332g00757, Peaxi162Scf00332g00759, Peaxi162Scf00332g00780, Peaxi162Scf00333g00017, Peaxi162Scf00333g00033, Peaxi162Scf00333g00214, Peaxi162Scf00333g00215, Peaxi162Scf00334g00112, Peaxi162Scf00334g00123, Peaxi162Scf00334t00121, Peaxi162Scf00335g00067, Peaxi162Scf00335g00069, Peaxi162Scf00335g00076, Peaxi162Scf00335g00107, Peaxi162Scf00335g00310, Peaxi162Scf00336g00005, Peaxi162Scf00336g00010,
Peaxi162Scf00336g00013, Peaxi162Scf00336g00086, Peaxi162Scf00336g00159, Peaxi162Scf00336t00001, Peaxi162Scf00337g00029, Peaxi162Scf00337g00039, Peaxi162Scf00337g00622, Peaxi162Scf00337g00815, Peaxi162Scf00337g00916, Peaxi162Scf00338g00230, Peaxi162Scf00338g00419, Peaxi162Scf00338g00422, Peaxi162Scf00338g00521, Peaxi162Scf00338g00523, Peaxi162Scf00338t00021, Peaxi162Scf00338t00051, Peaxi162Scf00339g00512, Peaxi162Scf00339g01131, Peaxi162Scf00339t00061, Peaxi162Scf00340g00006, Peaxi162Scf00340g00025, Peaxi162Scf00340g00061, Peaxi162Scf00340g00071, Peaxi162Scf00341g00624, Peaxi162Scf00341g00821,
Peaxi162Scf00342g00034, Peaxi162Scf00342g00036, Peaxi162Scf00342g00098, Peaxi162Scf00342g00124, Peaxi162Scf00342g00929, Peaxi162Scf00342g01012, Peaxi162Scf00342t00045, Peaxi162Scf00342t00046, Peaxi162Scf00342t00047, Peaxi162Scf00342t00051, Peaxi162Scf00342t00052, Peaxi162Scf00342t00053, Peaxi162Scf00342t00054, Peaxi162Scf00342t00056, Peaxi162Scf00342t00057, Peaxi162Scf00342t00058, Peaxi162Scf00342t00410, Peaxi162Scf00342t00411, Peaxi162Scf00342t00412, Peaxi162Scf00342t00413, Peaxi162Scf00342t00414, Peaxi162Scf00342t00510, Peaxi162Scf00342t00511, Peaxi162Scf00342t00513, Peaxi162Scf00342t00515,
Peaxi162Scf00342t00516, Peaxi162Scf00342t00518, Peaxi162Scf00342t00520, Peaxi162Scf00342t00521, Peaxi162Scf00342t00523, Peaxi162Scf00342t00525, Peaxi162Scf00342t00526, Peaxi162Scf00342t00528, Peaxi162Scf00342t00530, Peaxi162Scf00342t00531, Peaxi162Scf00342t00532, Peaxi162Scf00343g00019, Peaxi162Scf00344g00049, Peaxi162Scf00344g00182, Peaxi162Scf00344g00185, Peaxi162Scf00344g00192, Peaxi162Scf00344g00199, Peaxi162Scf00344g01113, Peaxi162Scf00344g01611, Peaxi162Scf00344g01718, Peaxi162Scf00344g02019, Peaxi162Scf00345g00024, Peaxi162Scf00345g00121, Peaxi162Scf00345g00124, Peaxi162Scf00345g00128,
Peaxi162Scf00345g00811, Peaxi162Scf00345g01013, Peaxi162Scf00345g01023, Peaxi162Scf00345t00062, Peaxi162Scf00346g00056, Peaxi162Scf00346g00062, Peaxi162Scf00346g00073, Peaxi162Scf00346g00112, Peaxi162Scf00346g00316, Peaxi162Scf00346g00411, Peaxi162Scf00347g00077, Peaxi162Scf00347g00318, Peaxi162Scf00347g00332, Peaxi162Scf00347g00519, Peaxi162Scf00347g00622, Peaxi162Scf00347g00624, Peaxi162Scf00347g00918, Peaxi162Scf00348g00062, Peaxi162Scf00348g00108, Peaxi162Scf00348g00517, Peaxi162Scf00348g00817, Peaxi162Scf00348g00818, Peaxi162Scf00349g00034, Peaxi162Scf00349g00059, Peaxi162Scf00349g00210,
Peaxi162Scf00349g00216, Peaxi162Scf00350g00013, Peaxi162Scf00350g00014, Peaxi162Scf00350g00058, Peaxi162Scf00350g00128, Peaxi162Scf00351g00108, Peaxi162Scf00351g00112, Peaxi162Scf00351g00119, Peaxi162Scf00351g00221, Peaxi162Scf00351g00222, Peaxi162Scf00351g00317, Peaxi162Scf00351g00321, Peaxi162Scf00351g00327, Peaxi162Scf00351g00525, Peaxi162Scf00351g00816, Peaxi162Scf00351g00818, Peaxi162Scf00351g00820, Peaxi162Scf00351g00911, Peaxi162Scf00352g00047, Peaxi162Scf00352g00107, Peaxi162Scf00352g00213, Peaxi162Scf00352g00711, Peaxi162Scf00352g01031, Peaxi162Scf00353g00617, Peaxi162Scf00353g00743,
Peaxi162Scf00354g00026, Peaxi162Scf00354g00067, Peaxi162Scf00354g00210, Peaxi162Scf00354g00314, Peaxi162Scf00355g00023, Peaxi162Scf00357g00054, Peaxi162Scf00357g00064, Peaxi162Scf00357g00065, Peaxi162Scf00357g00217, Peaxi162Scf00357g00316, Peaxi162Scf00357g00721, Peaxi162Scf00357g00724, Peaxi162Scf00357g00733, Peaxi162Scf00357g00811, Peaxi162Scf00357g00830, Peaxi162Scf00358g01213, Peaxi162Scf00358g01214, Peaxi162Scf00358g01216, Peaxi162Scf00359g00066, Peaxi162Scf00359g00621, Peaxi162Scf00359g01116, Peaxi162Scf00359g01222, Peaxi162Scf00360g00056, Peaxi162Scf00360g00064, Peaxi162Scf00360g00615,
Peaxi162Scf00361g00076, Peaxi162Scf00361g00518, Peaxi162Scf00361g00612, Peaxi162Scf00361g00910, Peaxi162Scf00361g00911, Peaxi162Scf00361g00912, Peaxi162Scf00362g00022, Peaxi162Scf00362g00046, Peaxi162Scf00362g00088, Peaxi162Scf00362g00110, Peaxi162Scf00362g00134, Peaxi162Scf00362g00145, Peaxi162Scf00362g00151, Peaxi162Scf00362g00156, Peaxi162Scf00362g00220, Peaxi162Scf00362g00244, Peaxi162Scf00362g00249, Peaxi162Scf00362g00250, Peaxi162Scf00362g00257, Peaxi162Scf00362g00351, Peaxi162Scf00362g00360, Peaxi162Scf00362g00532, Peaxi162Scf00362g00535, Peaxi162Scf00362g00541, Peaxi162Scf00362g00546,
Peaxi162Scf00362g00555, Peaxi162Scf00362g00646, Peaxi162Scf00362g00651, Peaxi162Scf00362g00718, Peaxi162Scf00362g00721, Peaxi162Scf00362g00725, Peaxi162Scf00362g00841, Peaxi162Scf00362g00852, Peaxi162Scf00362g00950, Peaxi162Scf00362g00956, Peaxi162Scf00362g00960, Peaxi162Scf00362g01160, Peaxi162Scf00362g10019, Peaxi162Scf00363g00033, Peaxi162Scf00363g00323, Peaxi162Scf00363g00520, Peaxi162Scf00363g00724, Peaxi162Scf00363g00822, Peaxi162Scf00364g00223, Peaxi162Scf00365g00018, Peaxi162Scf00365g00023, Peaxi162Scf00365g00065, Peaxi162Scf00365g00066, Peaxi162Scf00365g00212, Peaxi162Scf00365g00936,
Peaxi162Scf00365g10014, Peaxi162Scf00366g00011, Peaxi162Scf00366g00066, Peaxi162Scf00366g00123, Peaxi162Scf00366g00534, Peaxi162Scf00366g00623, Peaxi162Scf00367g00010, Peaxi162Scf00367g00055, Peaxi162Scf00367g00073, Peaxi162Scf00367g00088, Peaxi162Scf00367g00092, Peaxi162Scf00367g00712, Peaxi162Scf00367g00726, Peaxi162Scf00367g00735, Peaxi162Scf00367g00737, Peaxi162Scf00368g00061, Peaxi162Scf00368g00092, Peaxi162Scf00368g00614, Peaxi162Scf00368g00814, Peaxi162Scf00368g00919, Peaxi162Scf00369g00023, Peaxi162Scf00369g00099, Peaxi162Scf00369g00124, Peaxi162Scf00369g00132, Peaxi162Scf00370g00044,
Peaxi162Scf00370g00066, Peaxi162Scf00370g00071, Peaxi162Scf00370g00110, Peaxi162Scf00370g00117, Peaxi162Scf00371g00032, Peaxi162Scf00371g00107, Peaxi162Scf00371g00319, Peaxi162Scf00371g00510, Peaxi162Scf00371g00721, Peaxi162Scf00372g00054, Peaxi162Scf00372g00069, Peaxi162Scf00372g00096, Peaxi162Scf00372g00513, Peaxi162Scf00372g00719, Peaxi162Scf00372g01015, Peaxi162Scf00372g01312, Peaxi162Scf00373g00021, Peaxi162Scf00373g00084, Peaxi162Scf00373g00094, Peaxi162Scf00373t00082, Peaxi162Scf00374g00733, Peaxi162Scf00375g00044, Peaxi162Scf00375g00418, Peaxi162Scf00375g00513, Peaxi162Scf00375g00618,
Peaxi162Scf00375g01017, Peaxi162Scf00376g00009, Peaxi162Scf00376g00013, Peaxi162Scf00376g00014, Peaxi162Scf00376g00044, Peaxi162Scf00376g00130, Peaxi162Scf00376g00210, Peaxi162Scf00376g00211, Peaxi162Scf00376g00214, Peaxi162Scf00376g00322, Peaxi162Scf00376g00325, Peaxi162Scf00376g00327, Peaxi162Scf00376g00329, Peaxi162Scf00376g00828, Peaxi162Scf00376g00832, Peaxi162Scf00376g00834, Peaxi162Scf00376g00836, Peaxi162Scf00377g00018, Peaxi162Scf00377g00043, Peaxi162Scf00377g00416, Peaxi162Scf00377g00719, Peaxi162Scf00377g00829, Peaxi162Scf00378g00062, Peaxi162Scf00378g00083, Peaxi162Scf00378g00118

Regulon: Peaxi162Scf00337g00011 targets
